# Fructose and mannose metabolism - Oenococcus oeni
KEGG pathway ooe00051
Organism: Oenococcus oeni (Prokaryotes > Bacteria > Bacilli > Oenococcus)
The steps and any description are KEGG's general ones. This genome's genes are matched to them by orthology.
Class: Metabolism > Carbohydrate metabolism

## Reactions
D-Fructose 6-phosphate <=> D-Mannose 6-phosphate. D-Mannose 6-phosphate <=> D-Fructose 6-phosphate (R00772, EC 5.3.1.8). Catalysed by mannose-6-phosphate isomerase: OEOE_0249.
D-Fructose => D-Fructose 6-phosphate. ATP + D-Fructose <=> ADP + D-Fructose 6-phosphate (R00760, EC 2.7.1.4). Catalysed by fructokinase: OEOE_1708.
D-Glyceraldehyde 3-phosphate <=> Glycerone phosphate (R01015, EC 5.3.1.1). Catalysed by triosephosphate isomerase (TIM): OEOE_1652.
D-Fructose => D-Fructose 1-phosphate. Protein N(pi)-phospho-L-histidine + D-Fructose <=> Protein histidine + D-Fructose 1-phosphate (R03232, EC 2.7.1.202). Catalysed by fructose PTS system EIIA component: OEOE_0233.
D-Mannose => D-Mannose 6-phosphate. Protein N(pi)-phospho-L-histidine + D-Mannose <=> Protein histidine + D-Mannose 6-phosphate (R02630, EC 2.7.1.191). Catalysed by mannose PTS system EIIA component: OEOE_0382; mannose PTS system EIIAB component: OEOE_0464; mannose PTS system EIIC component: OEOE_0380, OEOE_0465; mannose PTS system EIID component: OEOE_0466, OEOE_0381.
D-Sorbitol <=> D-Fructose. D-Sorbitol + NAD+ <=> D-Fructose + NADH + H+ (R00875, EC 1.1.1.14). Catalysed by L-iditol 2-dehydrogenase: OEOE_1780, OEOE_0394.
